Heme O biosynthesis in Lujinxingia litoralis

Class: Porphyrin-containing compound metabolism. Proteins placed by automatic annotation (unreviewed entries).

Sub-pathway: heme O from protoheme
Step 1 of 1: heme o synthase (EC 2.5.1.141). Genes: ctaB (DL240_12130, A0A328C7J0)
  heme b + (2E,6E)-farnesyl diphosphate + H2O = Fe(II)-heme o + diphosphate [RHEA:28070]
